Trehalose biosynthesis in Pseudonocardia sediminis

Class: Glycan biosynthesis. Proteins placed by automatic annotation (unreviewed entries).

Member: trehalose-phosphatase (EC 3.1.3.12). Genes: EV383_5756 (A0A4Q7V2K3)
  alpha,alpha-trehalose 6-phosphate + H2O = alpha,alpha-trehalose + phosphate [RHEA:23420]
Other members. Genes: EV383_2128 (A0A4Q7UW00)
